Organism: Candidatus Nitrotoga arctica 6680, genome GCF_918378365.1 (Betaproteobacteria); 3 of 4 orthologous groups of one pathway present.

- ProB, Glutamate 5-kinase (COG0263; EC 2.7.2.11): MKZ32_RS02995 (WP_239795909.1, 372 aa)
  L-glutamate + ATP = L-glutamyl 5-phosphate + ADP
- ProA, Gamma-glutamyl phosphate reductase (COG0014; EC 1.2.1.41): MKZ32_RS12935 (WP_239797648.1, 419 aa)
  L-glutamate 5-semialdehyde + phosphate + NADP(+) = L-glutamyl 5-phosphate + NADPH + H(+)
- ProC, Pyrroline-5-carboxylate reductase (COG0345; EC 1.5.1.2): MKZ32_RS01075 (WP_239795572.1, 271 aa)
  (1) L-proline + NAD(+) = (S)-1-pyrroline-5-carboxylate + NADH + 2 H(+). (2) L-proline + NADP(+) = (S)-1-pyrroline-5-carboxylate + NADPH + 2 H(+)
Not found in this genome: OCDMu (COG2423)

Pathway or system: Proline biosynthesis.
